Clusters of the STRING functional association network
Organism: Ooceraea biroi
Each line gives the genes, then the name.

DMN91_010191 (Uncharacterized protein); DMN91_009738 (Ubiquitin carboxyl-terminal hydrolase); X777_02777 (SAM domain-containing protein); X777_15071 (Uncharacterized protein); DMN91_007592 (Uncharacterized protein) -> Mixed, incl. Ubiquitin specific protease, conserved site, and Sterile alpha motif.
X777_15261 (SH3 domain-containing protein); X777_14169 (Cadherin-89D); X777_14468 (Uncharacterized protein); X777_13235 (63 kDa sperm flagellar membrane protein); X777_12776 (Oxysterol-binding protein); DMN91_000152 (Uncharacterized protein); X777_12618 (Uncharacterized protein); X777_09211 (Uncharacterized protein); DMN91_006727 (BRCA1-associated ATM activator); X777_04933 (BRCA1-associated protein); X777_04875 (Major facilitator superfamily domain-containing protein 6-B); X777_03695 (Major facilitator superfamily domain-containing protein 6-A); X777_02897 (Uncharacterized protein); X777_03496 (SH2 domain-containing adapter protein F); X777_02101 (Protein TKR); X777_01406 (Uncharacterized protein); X777_01550 (Thyroglobulin); X777_00419 (N-acetyltransferase domain-containing protein); X777_14556 (Hexamerin); X777_08269 (Uncharacterized protein); X777_07775 (Putative epidermal cell surface receptor); X777_07954 (PR domain zinc finger protein); X777_04734 (Sex determination protein fruitless); X777_07561 (XK-related protein); X777_01853 (PBPe domain-containing protein) -> Mostly uncharacterized, incl. MFS_1 like family, and Lustrin, cysteine-rich repeated
X777_14169 (Cadherin-89D); X777_14468 (Uncharacterized protein); X777_13235 (63 kDa sperm flagellar membrane protein); X777_12776 (Oxysterol-binding protein); DMN91_000152 (Uncharacterized protein); X777_12618 (Uncharacterized protein); X777_09211 (Uncharacterized protein); X777_02897 (Uncharacterized protein); X777_03496 (SH2 domain-containing adapter protein F); X777_02101 (Protein TKR); X777_01406 (Uncharacterized protein); X777_00419 (N-acetyltransferase domain-containing protein); X777_14556 (Hexamerin); X777_07775 (Putative epidermal cell surface receptor); X777_04734 (Sex determination protein fruitless); X777_07561 (XK-related protein); X777_01853 (PBPe domain-containing protein) -> Mostly uncharacterized, incl. Domain of unknown function (DUF4792), and Negative regulation of centrosome cycle
X777_14169 (Cadherin-89D); X777_14468 (Uncharacterized protein); X777_13235 (63 kDa sperm flagellar membrane protein); DMN91_000152 (Uncharacterized protein); X777_12618 (Uncharacterized protein); X777_03496 (SH2 domain-containing adapter protein F); X777_02101 (Protein TKR); X777_07775 (Putative epidermal cell surface receptor); X777_07561 (XK-related protein); X777_01853 (PBPe domain-containing protein) -> Mixed, incl. XK-related protein, and SEA domain superfamily
DMN91_000152 (Uncharacterized protein); X777_12618 (Uncharacterized protein); X777_03496 (SH2 domain-containing adapter protein F); X777_02101 (Protein TKR); X777_07775 (Putative epidermal cell surface receptor) -> Mixed, incl. Ventral midline development, and VWFC domain
X777_14169 (Cadherin-89D); X777_14468 (Uncharacterized protein); X777_13235 (63 kDa sperm flagellar membrane protein); X777_07561 (XK-related protein); X777_01853 (PBPe domain-containing protein) -> Mixed, incl. XK-related protein, and SEA domain superfamily
X777_12776 (Oxysterol-binding protein); X777_09211 (Uncharacterized protein); X777_02897 (Uncharacterized protein); X777_01406 (Uncharacterized protein); X777_00419 (N-acetyltransferase domain-containing protein) -> Mixed, incl. Domain of unknown function (DUF4792), and Negative regulation of centrosome cycle
X777_08487 (Uncharacterized protein); X777_08484 (Bromo adjacent-like proteiny domain-containing 1 protein); X777_01064 (Mesoderm induction early response protein); DMN91_011290 (ObirIr75f.3); X777_08265 (Sialin); X777_10229 (BAG family molecular chaperone regulator) -> Mixed, incl. Chromatin silencing complex, and Mesoderm induction early response protein/metastasis-associated protein
DMN91_012408 (Uncharacterized protein); X777_11617 (Protein yellow); DMN91_005180 (PIH1 domain-containing protein); DMN91_004673 (Extracellular domains-containing protein); X777_05191 (Uncharacterized protein); DMN91_010042 (Uncharacterized protein); X777_03010 (Monocarboxylate transporter); X777_02746 (Monocarboxylate transporter); DMN91_000193 (Uncharacterized protein); X777_01344 (DNA-binding protein Ewg); X777_12007 (Solute carrier organic anion transporter family member 1A5) -> Mostly uncharacterized, incl. NIDO domain, and Protein FAM234
X777_11617 (Protein yellow); DMN91_005180 (PIH1 domain-containing protein); DMN91_010042 (Uncharacterized protein); X777_02746 (Monocarboxylate transporter); DMN91_000193 (Uncharacterized protein); X777_01344 (DNA-binding protein Ewg) -> Mixed, incl. Protein FAM234, and NLS-binding and DNA-binding and dimerisation domains of Nrf1
DMN91_012408 (Uncharacterized protein); DMN91_004673 (Extracellular domains-containing protein); X777_05191 (Uncharacterized protein); X777_03010 (Monocarboxylate transporter); X777_12007 (Solute carrier organic anion transporter family member 1A5) -> Mixed, incl. NIDO domain, and Excretion
DMN91_008238 (CKLF-like MARVEL transmembrane domain-containing protein); DMN91_003416 (Transmembrane channel-like protein); X777_12755 (Broad-complex core protein isoform); DMN91_002336 (CHK domain-containing protein); X777_12111 (Prominin-like protein); DMN91_006491 (MFS-type transporter-like protein); DMN91_010063 (Zinc finger and SCAN domain-containing protein); DMN91_007036 (Transmembrane and ubiquitin-like domain-containing protein); X777_09723 (Cell growth regulator with RING finger domain protein); X777_07181 (Uncharacterized protein); X777_07182 (Uncharacterized protein); X777_05771 (A disintegrin and metalloproteinase with thrombospondin motifs); DMN91_011588 (XK-related protein); DMN91_001164 (DUF4758 domain-containing protein); X777_06574 (Uncharacterized protein); X777_05933 (Zinc finger and BTB domain-containing protein); X777_03806 (EGF-like domain-containing protein); X777_03698 (Apolipoprotein D); DMN91_008935 (Beta-3 adrenergic receptor); X777_02734 (Phospholipase A1 member A); X777_03306 (Monocarboxylate transporter); X777_02401 (Uncharacterized protein); X777_02478 (Hexamerin); X777_01320 (Uncharacterized protein); X777_15880 (Pentatricopeptide repeat-containing protein); X777_01321 (Uncharacterized protein); X777_08267 (Uncharacterized protein); X777_08402 (CD63 antigen); DMN91_004497 (Uncharacterized protein); DMN91_004335 (Neuroblastoma suppressor of tumorigenicity); X777_10077 (MYND-type domain-containing protein); X777_00616 (ZP domain-containing protein) -> Mostly uncharacterized, incl. Vitellinogen, open beta-sheet, and Transport of vitamins, nucleosides, and related molecules
DMN91_008238 (CKLF-like MARVEL transmembrane domain-containing protein); DMN91_003416 (Transmembrane channel-like protein); X777_12755 (Broad-complex core protein isoform); DMN91_002336 (CHK domain-containing protein); X777_12111 (Prominin-like protein); DMN91_006491 (MFS-type transporter-like protein); DMN91_007036 (Transmembrane and ubiquitin-like domain-containing protein); X777_09723 (Cell growth regulator with RING finger domain protein); X777_07181 (Uncharacterized protein); X777_07182 (Uncharacterized protein); DMN91_011588 (XK-related protein); DMN91_001164 (DUF4758 domain-containing protein); X777_06574 (Uncharacterized protein); X777_05933 (Zinc finger and BTB domain-containing protein); X777_03806 (EGF-like domain-containing protein); DMN91_008935 (Beta-3 adrenergic receptor); X777_03306 (Monocarboxylate transporter); X777_02401 (Uncharacterized protein); X777_02478 (Hexamerin); X777_01320 (Uncharacterized protein); X777_01321 (Uncharacterized protein); X777_08267 (Uncharacterized protein); X777_08402 (CD63 antigen); DMN91_004497 (Uncharacterized protein); DMN91_004335 (Neuroblastoma suppressor of tumorigenicity); X777_10077 (MYND-type domain-containing protein); X777_00616 (ZP domain-containing protein) -> Mostly uncharacterized, incl. Vitellinogen, open beta-sheet, and Prominin
X777_12755 (Broad-complex core protein isoform); DMN91_002336 (CHK domain-containing protein); DMN91_006491 (MFS-type transporter-like protein); X777_09723 (Cell growth regulator with RING finger domain protein); X777_07181 (Uncharacterized protein); X777_07182 (Uncharacterized protein); DMN91_011588 (XK-related protein); DMN91_001164 (DUF4758 domain-containing protein); X777_06574 (Uncharacterized protein); X777_03306 (Monocarboxylate transporter); X777_02401 (Uncharacterized protein); X777_02478 (Hexamerin); X777_01320 (Uncharacterized protein); X777_01321 (Uncharacterized protein); X777_08267 (Uncharacterized protein); DMN91_004335 (Neuroblastoma suppressor of tumorigenicity); X777_10077 (MYND-type domain-containing protein) -> Mostly uncharacterized, incl. Vitellinogen, open beta-sheet, and DAN domain
X777_07182 (Uncharacterized protein); DMN91_011588 (XK-related protein); DMN91_001164 (DUF4758 domain-containing protein); X777_06574 (Uncharacterized protein); X777_03306 (Monocarboxylate transporter); X777_02401 (Uncharacterized protein); X777_02478 (Hexamerin); X777_01320 (Uncharacterized protein); X777_01321 (Uncharacterized protein); X777_08267 (Uncharacterized protein); X777_10077 (MYND-type domain-containing protein) -> Mostly uncharacterized, incl. Domain of unknown function DUF4758, and XK-related protein
DMN91_011588 (XK-related protein); X777_06574 (Uncharacterized protein); X777_02401 (Uncharacterized protein); X777_02478 (Hexamerin); X777_01320 (Uncharacterized protein); X777_10077 (MYND-type domain-containing protein) -> Mixed, incl. XK-related protein, and Hemocyanin, copper containing domain
X777_07182 (Uncharacterized protein); DMN91_001164 (DUF4758 domain-containing protein); X777_03306 (Monocarboxylate transporter); X777_01321 (Uncharacterized protein); X777_08267 (Uncharacterized protein) -> Mixed, incl. Domain of unknown function DUF4758, and Members of this family adopt a structure consisting of several large open beta-sheets. Their exact function has not, as yet, been determined [PUBMED:12135361].
DMN91_003416 (Transmembrane channel-like protein); DMN91_007036 (Transmembrane and ubiquitin-like domain-containing protein); X777_03806 (EGF-like domain-containing protein); DMN91_004497 (Uncharacterized protein); X777_00616 (ZP domain-containing protein) -> Mixed, incl. TMC domain, and Actinin binding
DMN91_005376 (Caskin-1); DMN91_009890 (Uncharacterized protein); X777_15500 (Protein quiver); X777_13862 (Uncharacterized protein); X777_15217 (Uncharacterized protein); DMN91_009544 (Uncharacterized protein); X777_12406 (Uncharacterized protein); X777_13737 (Glutamine-rich protein); X777_12152 (Hemocytin); DMN91_012765 (Uncharacterized protein); X777_11460 (Uncharacterized protein); X777_10847 (Zinc finger BED domain-containing protein); X777_09940 (Longitudinals lacking protein, isoforms A/B/D/L); X777_08921 (Sodium-and chloride-dependent glycine transporter); DMN91_001725 (CHK domain-containing protein); X777_05795 (Nesprin-1); X777_05796 (Uncharacterized protein); DMN91_000315 (Protein giant-lens); DMN91_007330 (Uncharacterized protein); X777_05408 (Uncharacterized protein); X777_05500 (WD repeat-containing protein); X777_04533 (Uncharacterized protein); X777_05056 (RUN domain-containing protein); DMN91_001455 (Lipid storage droplets surface-binding protein); DMN91_009076 (Sodium-coupled monocarboxylate transporter); X777_03662 (LIM zinc-binding domain-containing protein); DMN91_010020 (Uncharacterized protein); DMN91_000459 (Uncharacterized protein); X777_02955 (Fibronectin type-III domain-containing protein); X777_01671 (Leukocyte elastase inhibitor); X777_02887 (Uncharacterized protein); X777_03019 (Phosphoinositide 3-kinase adapter protein); X777_02542 (Uncharacterized protein); X777_01229 (SCO-spondin); DMN91_009048 (PH and SEC7 domain-containing protein); X777_01226 (5-hydroxytryptamine receptor 3A); X777_01311 (Short spindle protein); X777_14918 (Protein tramtrack, alpha isoform); X777_13901 (Techylectin-5B); X777_07931 (Golgin subfamily A member); X777_07951 (C2 domain-containing protein); X777_10176 (Uncharacterized protein); X777_07328 (Protein charlatan); X777_02809 (Xin actin-binding repeat-containing protein) -> Mostly uncharacterized, incl. Spectrin repeats, and Receptor tyrosine kinase binding
X777_15500 (Protein quiver); X777_13862 (Uncharacterized protein); X777_15217 (Uncharacterized protein); DMN91_009544 (Uncharacterized protein); X777_12406 (Uncharacterized protein); X777_13737 (Glutamine-rich protein); X777_12152 (Hemocytin); DMN91_012765 (Uncharacterized protein); X777_11460 (Uncharacterized protein); X777_10847 (Zinc finger BED domain-containing protein); X777_09940 (Longitudinals lacking protein, isoforms A/B/D/L); X777_08921 (Sodium-and chloride-dependent glycine transporter); DMN91_001725 (CHK domain-containing protein); X777_05795 (Nesprin-1); X777_05796 (Uncharacterized protein); DMN91_000315 (Protein giant-lens); DMN91_007330 (Uncharacterized protein); X777_05408 (Uncharacterized protein); X777_05500 (WD repeat-containing protein); X777_04533 (Uncharacterized protein); DMN91_001455 (Lipid storage droplets surface-binding protein); DMN91_009076 (Sodium-coupled monocarboxylate transporter); X777_03662 (LIM zinc-binding domain-containing protein); DMN91_010020 (Uncharacterized protein); DMN91_000459 (Uncharacterized protein); X777_02955 (Fibronectin type-III domain-containing protein); X777_01671 (Leukocyte elastase inhibitor); X777_02887 (Uncharacterized protein); X777_03019 (Phosphoinositide 3-kinase adapter protein); X777_01229 (SCO-spondin); DMN91_009048 (PH and SEC7 domain-containing protein); X777_01226 (5-hydroxytryptamine receptor 3A); X777_01311 (Short spindle protein); X777_14918 (Protein tramtrack, alpha isoform); X777_13901 (Techylectin-5B); X777_10176 (Uncharacterized protein); X777_07328 (Protein charlatan); X777_02809 (Xin actin-binding repeat-containing protein) -> Mostly uncharacterized, incl. Spectrin repeats, and Receptor tyrosine kinase binding
X777_13862 (Uncharacterized protein); DMN91_009544 (Uncharacterized protein); X777_12406 (Uncharacterized protein); X777_13737 (Glutamine-rich protein); X777_12152 (Hemocytin); DMN91_012765 (Uncharacterized protein); DMN91_001725 (CHK domain-containing protein); X777_05795 (Nesprin-1); X777_05796 (Uncharacterized protein); DMN91_000315 (Protein giant-lens); X777_05408 (Uncharacterized protein); X777_04533 (Uncharacterized protein); DMN91_001455 (Lipid storage droplets surface-binding protein); X777_03662 (LIM zinc-binding domain-containing protein); DMN91_010020 (Uncharacterized protein); DMN91_000459 (Uncharacterized protein); X777_02955 (Fibronectin type-III domain-containing protein); X777_01671 (Leukocyte elastase inhibitor); X777_03019 (Phosphoinositide 3-kinase adapter protein); X777_01229 (SCO-spondin); X777_01226 (5-hydroxytryptamine receptor 3A); X777_13901 (Techylectin-5B); X777_02809 (Xin actin-binding repeat-containing protein) -> Mostly uncharacterized, incl. Spectrin repeats, and Receptor tyrosine kinase binding
X777_13862 (Uncharacterized protein); X777_12152 (Hemocytin); X777_05795 (Nesprin-1); X777_05796 (Uncharacterized protein); DMN91_000315 (Protein giant-lens); X777_05408 (Uncharacterized protein); X777_04533 (Uncharacterized protein); X777_03662 (LIM zinc-binding domain-containing protein); DMN91_010020 (Uncharacterized protein); DMN91_000459 (Uncharacterized protein); X777_01671 (Leukocyte elastase inhibitor); X777_13901 (Techylectin-5B); X777_02809 (Xin actin-binding repeat-containing protein) -> Mixed, incl. Spectrin repeats, and Fibrinogen-like, C-terminal
X777_13862 (Uncharacterized protein); X777_12152 (Hemocytin); X777_04533 (Uncharacterized protein); DMN91_010020 (Uncharacterized protein); DMN91_000459 (Uncharacterized protein); X777_13901 (Techylectin-5B); X777_02809 (Xin actin-binding repeat-containing protein) -> Mixed, incl. Fibrinogen-like, C-terminal, and O-acyltransferase WSD1-like
X777_00031 (Coiled-coil domain-containing protein); X777_00065 (Coiled-coil domain-containing protein); DMN91_012368 (Signal recognition particle subunit SRP72); DMN91_005924 (Signal recognition particle 19 kDa protein); X777_12454 (Oligosaccharyltransferase complex subunit); X777_12098 (Serine/threonine-protein kinase OSR1); DMN91_011834 (Mitochondrial inner membrane protease subunit); X777_10485 (Dolichyl-diphosphooligosaccharide--protein glycosyltransferase subunit); DMN91_012649 (Dolichyl-diphosphooligosaccharide--protein glycosyltransferase subunit); DMN91_012861 (Translocon-associated protein subunit beta); DMN91_012475 (Signal recognition particle receptor subunit beta); X777_08747 (Uncharacterized protein); DMN91_005134 (39S ribosomal protein L33, mitochondrial); X777_06785 (Coiled-coil domain-containing protein); DMN91_000992 (Signal recognition particle receptor subunit alpha-like protein); DMN91_004915 (Malectin); X777_06172 (Sodium/potassium-transporting ATPase subunit beta-1-interacting protei); X777_05590 (Magnesium transporter protein); X777_04951 (Rhomboid family member); X777_06143 (Translocating chain-associated membrane protein); DMN91_009443 (Translocon-associated protein subunit delta); DMN91_009455 (Signal peptidase complex subunit); SRP54 (Signal recognition particle 54 kDa protein); X777_04788 (Signal peptidase complex subunit 3); X777_02991 (Protein transport protein Sec61 subunit beta); DMN91_010089 (Translocon-associated protein subunit alpha); X777_03629 (Dolichyl-diphosphooligosaccharide--protein glycosyltransferase subunit); X777_02768 (Uncharacterized protein); DMN91_002496 (Uncharacterized protein); DMN91_010217 (Dolichyl-diphosphooligosaccharide--protein glycosyltransferase subunit); DMN91_002468 (Translocation protein SEC63-like protein); DMN91_007267 (Signal peptidase complex catalytic subunit SEC11); X777_01891 (Protein transport protein Sec61 subunit alpha isoform); DMN91_011369 (Calcium load-activated calcium channel); DMN91_006254 (Dolichyl-diphosphooligosaccharide--protein glycosyltransferase subunit); DMN91_002009 (Nicalin); X777_16816 (Mannosyl-oligosaccharide glucosidase); DMN91_011128 (Uncharacterized protein); X777_13526 (Protein NEF1); X777_13512 (Uncharacterized protein); X777_08154 (Protein transport protein Sec61 subunit gamma); X777_08190 (Putative signal peptidase complex subunit); X777_12027 (KRTCAP2-like protein); DMN91_004411 (Signal recognition particle subunit SRP68); X777_08756 (Signal recognition particle 14 kDa protein); X777_03384 (Dolichyl-diphosphooligosaccharide--protein glycosyltransferase 48 kDa ); DMN91_005590 (Translocation protein SEC62); DMN91_006102 (Minor histocompatibility antigen H13); DMN91_011184 (Dol-P-Glc:Glc(2)Man(9)GlcNAc(2)-PP-Dol alpha-1,2-glucosyltransferase); DMN91_005628 (Signal recognition particle 9 kDa protein) -> Mixed, incl. Protein export, and Oligosaccharyltransferase complex
DMN91_009544 (Uncharacterized protein); X777_12406 (Uncharacterized protein); DMN91_001725 (CHK domain-containing protein); X777_03019 (Phosphoinositide 3-kinase adapter protein); X777_01229 (SCO-spondin); X777_01226 (5-hydroxytryptamine receptor 3A) -> Mixed, incl. Stabilizer of axonemal microtubules 1/2, and Fibroblast growth factor receptor binding
X777_15500 (Protein quiver); X777_15217 (Uncharacterized protein); X777_11460 (Uncharacterized protein); X777_10847 (Zinc finger BED domain-containing protein); X777_09940 (Longitudinals lacking protein, isoforms A/B/D/L); X777_08921 (Sodium-and chloride-dependent glycine transporter); DMN91_007330 (Uncharacterized protein); DMN91_009076 (Sodium-coupled monocarboxylate transporter); X777_02887 (Uncharacterized protein); X777_10176 (Uncharacterized protein); X777_07328 (Protein charlatan) -> Mostly uncharacterized, incl. BED zinc finger, and GPI anchor binding
X777_15500 (Protein quiver); X777_09940 (Longitudinals lacking protein, isoforms A/B/D/L); X777_02887 (Uncharacterized protein); X777_10176 (Uncharacterized protein); X777_07328 (Protein charlatan) -> Mixed, incl. GPI anchor binding, and Negative regulation of cell fate specification
DMN91_012368 (Signal recognition particle subunit SRP72); DMN91_005924 (Signal recognition particle 19 kDa protein); X777_12454 (Oligosaccharyltransferase complex subunit); X777_12098 (Serine/threonine-protein kinase OSR1); DMN91_011834 (Mitochondrial inner membrane protease subunit); X777_10485 (Dolichyl-diphosphooligosaccharide--protein glycosyltransferase subunit); DMN91_012649 (Dolichyl-diphosphooligosaccharide--protein glycosyltransferase subunit); DMN91_012861 (Translocon-associated protein subunit beta); DMN91_012475 (Signal recognition particle receptor subunit beta); X777_08747 (Uncharacterized protein); DMN91_005134 (39S ribosomal protein L33, mitochondrial); DMN91_000992 (Signal recognition particle receptor subunit alpha-like protein); DMN91_004915 (Malectin); X777_05590 (Magnesium transporter protein); X777_04951 (Rhomboid family member); DMN91_009443 (Translocon-associated protein subunit delta); DMN91_009455 (Signal peptidase complex subunit); SRP54 (Signal recognition particle 54 kDa protein); X777_04788 (Signal peptidase complex subunit 3); X777_02991 (Protein transport protein Sec61 subunit beta); DMN91_010089 (Translocon-associated protein subunit alpha); X777_03629 (Dolichyl-diphosphooligosaccharide--protein glycosyltransferase subunit); DMN91_010217 (Dolichyl-diphosphooligosaccharide--protein glycosyltransferase subunit); DMN91_002468 (Translocation protein SEC63-like protein); DMN91_007267 (Signal peptidase complex catalytic subunit SEC11); X777_01891 (Protein transport protein Sec61 subunit alpha isoform); DMN91_006254 (Dolichyl-diphosphooligosaccharide--protein glycosyltransferase subunit); X777_16816 (Mannosyl-oligosaccharide glucosidase); X777_13526 (Protein NEF1); X777_08154 (Protein transport protein Sec61 subunit gamma); X777_08190 (Putative signal peptidase complex subunit); X777_12027 (KRTCAP2-like protein); DMN91_004411 (Signal recognition particle subunit SRP68); X777_08756 (Signal recognition particle 14 kDa protein); X777_03384 (Dolichyl-diphosphooligosaccharide--protein glycosyltransferase 48 kDa ); DMN91_005590 (Translocation protein SEC62); DMN91_011184 (Dol-P-Glc:Glc(2)Man(9)GlcNAc(2)-PP-Dol alpha-1,2-glucosyltransferase); DMN91_005628 (Signal recognition particle 9 kDa protein) -> Protein export, and Oligosaccharyltransferase complex
X777_12454 (Oligosaccharyltransferase complex subunit); X777_12098 (Serine/threonine-protein kinase OSR1); X777_10485 (Dolichyl-diphosphooligosaccharide--protein glycosyltransferase subunit); DMN91_012649 (Dolichyl-diphosphooligosaccharide--protein glycosyltransferase subunit); DMN91_012861 (Translocon-associated protein subunit beta); DMN91_004915 (Malectin); X777_05590 (Magnesium transporter protein); X777_04951 (Rhomboid family member); DMN91_009443 (Translocon-associated protein subunit delta); X777_02991 (Protein transport protein Sec61 subunit beta); DMN91_010089 (Translocon-associated protein subunit alpha); X777_03629 (Dolichyl-diphosphooligosaccharide--protein glycosyltransferase subunit); DMN91_010217 (Dolichyl-diphosphooligosaccharide--protein glycosyltransferase subunit); DMN91_002468 (Translocation protein SEC63-like protein); X777_01891 (Protein transport protein Sec61 subunit alpha isoform); DMN91_006254 (Dolichyl-diphosphooligosaccharide--protein glycosyltransferase subunit); X777_16816 (Mannosyl-oligosaccharide glucosidase); X777_13526 (Protein NEF1); X777_08154 (Protein transport protein Sec61 subunit gamma); X777_12027 (KRTCAP2-like protein); X777_03384 (Dolichyl-diphosphooligosaccharide--protein glycosyltransferase 48 kDa ); DMN91_005590 (Translocation protein SEC62); DMN91_011184 (Dol-P-Glc:Glc(2)Man(9)GlcNAc(2)-PP-Dol alpha-1,2-glucosyltransferase) -> Oligosaccharyltransferase complex, and Post-translational protein targeting to membrane, translocation
X777_12454 (Oligosaccharyltransferase complex subunit); X777_10485 (Dolichyl-diphosphooligosaccharide--protein glycosyltransferase subunit); DMN91_012649 (Dolichyl-diphosphooligosaccharide--protein glycosyltransferase subunit); DMN91_012861 (Translocon-associated protein subunit beta); DMN91_004915 (Malectin); X777_05590 (Magnesium transporter protein); X777_04951 (Rhomboid family member); DMN91_009443 (Translocon-associated protein subunit delta); DMN91_010089 (Translocon-associated protein subunit alpha); X777_03629 (Dolichyl-diphosphooligosaccharide--protein glycosyltransferase subunit); DMN91_010217 (Dolichyl-diphosphooligosaccharide--protein glycosyltransferase subunit); DMN91_006254 (Dolichyl-diphosphooligosaccharide--protein glycosyltransferase subunit); X777_16816 (Mannosyl-oligosaccharide glucosidase); X777_13526 (Protein NEF1); X777_12027 (KRTCAP2-like protein); X777_03384 (Dolichyl-diphosphooligosaccharide--protein glycosyltransferase 48 kDa ); DMN91_011184 (Dol-P-Glc:Glc(2)Man(9)GlcNAc(2)-PP-Dol alpha-1,2-glucosyltransferase) -> Mixed, incl. Oligosaccharyltransferase complex, and Regulation of circadian sleep/wake cycle, wakefulness
